superpathway of pyrimidine deoxyribonucleotides de novo biosynthesis (E. coli)

Organism: Beta vulgaris subsp. vulgaris
Source: SugarbeetCyc enzyme list, placed on PMN pathways by enzyme name (computationally predicted pathway/genome database)

Steps:
[pyrimidine deoxyribonucleotides de novo biosynthesis II]
1. formate + CTP + H+ => dCTP + CO2 + H2O (EC 1.1.98.6; RXN0-723)
   no enzyme is linked to this step in the database
2. H+ + H2O + dCTP => ammonium + dUTP (EC 3.5.4.13; DCTP-DEAM-RXN)
   no enzyme is linked to this step in the database
3. formate + UTP + H+ => dUTP + CO2 + H2O (EC 1.1.98.6; RXN0-724)
   no enzyme is linked to this step in the database
4. dUTP + H2O => H+ + dUMP + diphosphate (EC 3.6.1.23, 3.6.1.9; DUTP-PYROP-RXN)
   enzyme: dUTP diphosphatase, encoded by BV5_108170_TOZI, BV_017720_JAEC
   follows step 2
5. a 5,10-methylenetetrahydrofolate + dUMP => dTMP + a 7,8-dihydrofolate (EC 2.1.1.45; THYMIDYLATESYN-RXN)
   enzyme: thymidylate synthase, encoded by BV9_217140_MIDJ
6. ATP + dTMP => ADP + dTDP (EC 2.7.4.12, 2.7.4.13, 2.7.4.9; DTMPKI-RXN)
   enzyme: dTMP kinase, encoded by BV9_203580_WYSD, BV_030150_JAZA, BV3_059720_TSHD
7. ATP + dTDP => ADP + dTTP (EC 2.7.4.6; DTDPKIN-RXN)
   no enzyme is linked to this step in the database
8. CDP + a reduced NrdH glutaredoxin-like protein => dCDP + an oxidized NrdH glutaredoxin-like protein + H2O (EC 1.17.4.1; RIBONUCLEOSIDE-DIP-REDUCTII-RXN)
   no enzyme is linked to this step in the database
   follows step 12
9. UDP + a reduced NrdH glutaredoxin-like protein => dUDP + an oxidized NrdH glutaredoxin-like protein + H2O (EC 1.17.4.1; RXN0-722)
   no enzyme is linked to this step in the database
[pyrimidine deoxyribonucleotides de novo biosynthesis I]
10. UDP + a reduced thioredoxin => dUDP + an oxidized thioredoxin + H2O (EC 1.17.4.1; UDPREDUCT-RXN)
   enzyme: ribonucleoside-diphosphate reductase, encoded by BV6_132070_DSIT, BV6_133350_KWIZ
11. ATP + dUDP => ADP + dUTP (EC 2.7.4.6; DUDPKIN-RXN)
   no enzyme is linked to this step in the database
12. H2O + CTP => H+ + phosphate + CDP (EC 3.6.1.15; RXN-12195)
   no enzyme is linked to this step in the database
13. CDP + a reduced thioredoxin => dCDP + an oxidized thioredoxin + H2O (EC 1.17.4.1; CDPREDUCT-RXN)
   enzyme: ribonucleoside-diphosphate reductase, encoded by BV6_132070_DSIT, BV6_133350_KWIZ
14. ATP + dCDP => ADP + dCTP (EC 2.7.4.6; DCDPKIN-RXN)
   no enzyme is linked to this step in the database

Genes (8): BV5_108170_TOZI, BV_017720_JAEC, BV9_217140_MIDJ, BV9_203580_WYSD, BV_030150_JAZA, BV3_059720_TSHD, BV6_132070_DSIT, BV6_133350_KWIZ

Identifier: PWY0-166
Pathway class: Pyrimidine Deoxyribonucleotide De Novo Biosynthesis
Sub-pathways: pyrimidine deoxyribonucleotides de novo biosynthesis II; pyrimidine deoxyribonucleotides de novo biosynthesis I
Evidence in the reference record: experimental

Summary (from the reference record of this pathway):
General background: The de novo biosynthesis of pyrimidine deoxyribonucleotides concerns the conversion and interconversion of the pyrimidine ribonucleotides, i.e. UDP and CDP (compare pyrimidine ribonucleotides interconversion) to their various deoxy derivatives. Pyrimidine deoxyribonucleotides are building stones of the DNA and are involved in many other cellular processes considered of vital importance for plant growth and development [PMID 16669783] [PMID 14977572]. About the pathway: Many of the enzymes involved in this pathway have not yet been characterized in Arabidopsis thaliana or in other plants in general. Insofar the pathway as a whole is not fully supported by the scientific literature. Some of the enzymes such as nucleoside-diphosphate kinases (NDK's) contributing to the depicted pathway may overlap functionally with other similar pathways. The AtNDK-2 participating in the modification of pyrimidine and purine nucleotides [PMID 12506203] [PMID 15465053] has been identified and characterized in Arabidopsis thaliana, however, the full biochemical scope in terms of suitable substrates and involvement in other biosyntheses still awaits further research. It has already been shown that NDK's influence phytochrome mediated growth and developmental processes [PMID 15561724], interact with mitogen-activated protein kinases (MAPKs) to mitigate environmental stress caused by reactive oxygen species (ROS) [PMID 12506203] and are involved in auxin-regulated processes [PMID 15927941]. The bi-functional dihydrofolat reductase (DHFR)/thymidylate synthase (TS) involved in the interconversion of dUMP and dTMP pyrimidines has been identified in Arabidopsis however its biochemically characterization remains to be carried out [PMID 8374616]. One of the enzymes committed to catalyze the first steps in this pathway, the interconversion of pyrimidines such as UDP and CDP to their deoxygenated form, i.e. ribonucleotide reductase (RNR - EC 1.17.4.1) has been found to form a heterodimer consisting of two R1 (large subunit) and two R2 (small subunit) components. The large subunit of RNR is encoded by a single gene in Arabidopsis [PMID 7821432] whereas the small subunit of RNR is encoded by a small gene family of three genes [PMID 16399800]. Both subunits have been isolated and characterized [PMID 17346262] and their molecular function to express ribonucleotide reductase activity demonstrated as a protein complex [PMID 10542051].
